MapMan bin: Cell wall organisation > cellulose > cellulose synthase complex (CSC) > CSC components > class-A endo-1,4-beta-glucanase (KOR)
Species: Davidia involucrata
Database: MapMan bin assignment (PLAZA 5.0)
Identifier: 21.1.1.1.2
Parent bin: Cell wall organisation > cellulose > cellulose synthase complex (CSC) > CSC components

Genes assigned to this bin (4):
- Dinv25818
- Dinv17157
- Dinv30976
- Dinv24539
